# Protein biosynthesis > aminoacyl-tRNA synthetase activities > glycine-tRNA ligase

Organism: Prasinoderma coloniale
Source: MapMan bin assignment (PLAZA 5.0)

Genes assigned to this bin (2):
- PRCOL_00000491
- PRCOL_00003040

Identifier: 17.2.9
Parent bin: Protein biosynthesis > aminoacyl-tRNA synthetase activities
